A KEGG organism pathway
Organism: Paracoccus yeei (Prokaryotes > Bacteria > Alphaproteobacteria > Paracoccus)
Projected from a reference pathway through KEGG orthologs, so not all of it need apply to this organism.

Reaction sequence 1
1) D-Fructose 6-phosphate + D-Glyceraldehyde 3-phosphate <=> D-Erythrose 4-phosphate + D-Xylulose 5-phosphate (R01067, EC 2.2.1.1). Catalysed by transketolase: tkt (A6J80_19155), tkt (A6J80_09160), tkt (A6J80_11680).
2) D-Erythrose 4-phosphate + D-Fructose 6-phosphate <=> Sedoheptulose 7-phosphate + D-Glyceraldehyde 3-phosphate. Sedoheptulose 7-phosphate + D-Glyceraldehyde 3-phosphate <=> D-Erythrose 4-phosphate + D-Fructose 6-phosphate (R08575, EC 2.2.1.2). Catalysed by transaldolase: fsa (A6J80_09150), fsa (A6J80_12315).
3) Sedoheptulose 7-phosphate + D-Glyceraldehyde 3-phosphate <=> D-Ribose 5-phosphate + D-Xylulose 5-phosphate (R01641, EC 2.2.1.1). Catalysed by transketolase: tkt.
4) D-Xylulose 5-phosphate <=> D-Ribulose 5-phosphate. D-Ribulose 5-phosphate <=> D-Xylulose 5-phosphate (R01529, EC 5.1.3.1). Catalysed by ribulose-phosphate 3-epimerase: A6J80_11705.
5) D-Ribulose 5-phosphate <=> D-Ribose 5-phosphate. D-Ribose 5-phosphate <=> D-Ribulose 5-phosphate (R01056, EC 5.3.1.6). Catalysed by ribose 5-phosphate isomerase A: A6J80_02620.

Reaction sequence 2
1) beta-D-Glucose 6-phosphate => D-Glucono-1,5-lactone 6-phosphate. beta-D-Glucose 6-phosphate + NADP+ <=> D-Glucono-1,5-lactone 6-phosphate + NADPH + H+ (R02736, EC 1.1.1.363, 1.1.1.49). Catalysed by glucose-6-phosphate 1-dehydrogenase: zwf (A6J80_12900).
2) D-Glucono-1,5-lactone 6-phosphate => 6-Phospho-D-gluconate. D-Glucono-1,5-lactone 6-phosphate + H2O <=> 6-Phospho-D-gluconate (R02035, EC 3.1.1.31). Catalysed by 6-phosphogluconolactonase: pgl (A6J80_12905).
3) 6-Phospho-D-gluconate => 2-Dehydro-3-deoxy-6-phospho-D-gluconate. 6-Phospho-D-gluconate <=> 2-Dehydro-3-deoxy-6-phospho-D-gluconate + H2O (R02036, EC 4.2.1.12). Catalysed by phosphogluconate dehydratase: A6J80_12885.
4) 2-Dehydro-3-deoxy-6-phospho-D-gluconate <=> D-Glyceraldehyde 3-phosphate + Pyruvate (R05605, EC 4.1.2.14). Catalysed by 2-dehydro-3-deoxyphosphogluconate aldolase / (4S)-4-hydroxy-2-oxoglutarate aldolase: A6J80_03750.

Reaction sequence 3 (genes listed for only part of it)
1) beta-D-Glucose 6-phosphate => D-Glucono-1,5-lactone 6-phosphate. Reaction R02736 (zwf), as in step 1 of reaction sequence 2. Alternatively: beta-D-Glucose 6-phosphate + NAD+ <=> D-Glucono-1,5-lactone 6-phosphate + NADH + H+ (R10907, EC 1.1.1.363). Catalysed by glucose-6-phosphate 1-dehydrogenase: zwf.
2) D-Glucono-1,5-lactone 6-phosphate => 6-Phospho-D-gluconate. Reaction R02035 (pgl), as in step 2 of reaction sequence 2.
3) 6-Phospho-D-gluconate => D-Ribulose 5-phosphate. Reaction R01528 or R10221. No gene is listed for this step.
4) D-Ribulose 5-phosphate <=> D-Xylulose 5-phosphate. Reaction R01529 (A6J80_11705), as in step 4 of reaction sequence 1.
5) From the product of step 3: D-Ribulose 5-phosphate <=> D-Ribose 5-phosphate. Reaction R01056 (A6J80_02620), as in step 5 of reaction sequence 1.
6) D-Ribose 5-phosphate + D-Xylulose 5-phosphate <=> Sedoheptulose 7-phosphate + D-Glyceraldehyde 3-phosphate. Reaction R01641 (tkt), as in step 3 of reaction sequence 1.
7) Sedoheptulose 7-phosphate + D-Glyceraldehyde 3-phosphate <=> D-Erythrose 4-phosphate + D-Fructose 6-phosphate. Reaction R08575 (fsa), as in step 2 of reaction sequence 1.
8) D-Erythrose 4-phosphate + D-Xylulose 5-phosphate <=> D-Fructose 6-phosphate + D-Glyceraldehyde 3-phosphate. Reaction R01067 (tkt), as in step 1 of reaction sequence 1.
9) D-Fructose 6-phosphate <=> alpha-D-Glucose 6-phosphate. alpha-D-Glucose 6-phosphate <=> D-Fructose 6-phosphate (R13199, EC 5.3.1.9). Catalysed by glucose-6-phosphate isomerase: A6J80_12910.
10) alpha-D-Glucose 6-phosphate <=> beta-D-Glucose 6-phosphate (R02739, EC 5.3.1.9). Catalysed by glucose-6-phosphate isomerase: A6J80_12910.

Further reactions
- D-Fructose 1,6-bisphosphate <=> D-Glyceraldehyde 3-phosphate. D-Fructose 1,6-bisphosphate <=> Glycerone phosphate + D-Glyceraldehyde 3-phosphate (R01068, EC 4.1.2.13). Catalysed by fructose-bisphosphate aldolase, class II: A6J80_00830, A6J80_11685.
- D-Ribose 5-phosphate <=> 5-Phospho-alpha-D-ribose 1-diphosphate. ATP + D-Ribose 5-phosphate <=> AMP + 5-Phospho-alpha-D-ribose 1-diphosphate (R01049, EC 2.7.6.1). Catalysed by ribose-phosphate pyrophosphokinase: A6J80_05855.
- 2-Dehydro-3-deoxy-D-gluconate => 2-Dehydro-3-deoxy-6-phospho-D-gluconate. ATP + 2-Dehydro-3-deoxy-D-gluconate <=> ADP + 2-Dehydro-3-deoxy-6-phospho-D-gluconate (R01541, EC 2.7.1.45). Catalysed by 2-dehydro-3-deoxygluconokinase: A6J80_10050.
- D-Fructose 1,6-bisphosphate => D-Fructose 6-phosphate. D-Fructose 1,6-bisphosphate + H2O <=> D-Fructose 6-phosphate + Orthophosphate (R00762, EC 3.1.3.11). Catalysed by fructose-1,6-bisphosphatase I: A6J80_00835, A6J80_11670; fructose-1,6-bisphosphatase II / sedoheptulose-1,7-bisphosphatase: glpX (A6J80_05485).
- alpha-D-Glucose 6-phosphate <=> beta-D-Fructose 6-phosphate (R02740, EC 5.3.1.9). Catalysed by glucose-6-phosphate isomerase: A6J80_12910.
- D-Glycerate => 2-Phospho-D-glycerate. D-Glycerate + ATP <=> 2-Phospho-D-glycerate + ADP (R08572, EC 2.7.1.165). Catalysed by glycerate 2-kinase: A6J80_21485, A6J80_08125.
- D-Glucono-1,5-lactone => D-Gluconic acid. D-Glucono-1,5-lactone + H2O <=> D-Gluconic acid (R01519, EC 3.1.1.17). Catalysed by gluconolactonase: A6J80_00945.
- D-Ribose <=> D-Ribose 5-phosphate. ATP + D-Ribose <=> ADP + D-Ribose 5-phosphate (R01051, EC 2.7.1.15). Catalysed by ribokinase: A6J80_12025.
- alpha-D-Ribose 1-phosphate <=> D-Ribose 5-phosphate (R01057, EC 5.4.2.2, 5.4.2.7). Catalysed by phosphoglucomutase: A6J80_10480; phosphopentomutase: A6J80_15590.
- 2-Deoxy-D-ribose 1-phosphate <=> 2-Deoxy-D-ribose 5-phosphate (R02749, EC 5.4.2.7). Catalysed by phosphopentomutase: A6J80_15590.
- 2-Deoxy-D-ribose 5-phosphate <=> D-Glyceraldehyde 3-phosphate. 2-Deoxy-D-ribose 5-phosphate <=> D-Glyceraldehyde 3-phosphate + Acetaldehyde (R01066, EC 4.1.2.4). Catalysed by deoxyribose-phosphate aldolase: deoC (A6J80_12775).
- Deoxyribose <=> 2-Deoxy-D-ribose 5-phosphate. 2-Deoxy-D-ribose 5-phosphate + ADP <=> Deoxyribose + ATP (R02750, EC 2.7.1.15). Catalysed by ribokinase: A6J80_12025.
- D-Glucose => D-Glucono-1,5-lactone. D-Glucose + Ubiquinone <=> D-Glucono-1,5-lactone + Ubiquinol (R06620, EC 1.1.5.2). Catalysed by quinoprotein glucose dehydrogenase: A6J80_01835, A6J80_07050.

The pathway described above: Pentose phosphate pathway - Paracoccus yeei
KEGG pathway pye00030
Class: Metabolism > Carbohydrate metabolism

Modules complete in this genome
- Glucuronate degradation, glucuronate => pyruvate + glyceraldehyde-3P (M00061)
- PRPP biosynthesis, ribose-5P => PRPP (M00005)
- Pentose phosphate pathway, non-oxidative phase, fructose-6P => ribose-5P (M00007)
- Entner-Doudoroff pathway, glucose-6P => glyceraldehyde-3P + pyruvate (M00008)
